KDO(2)-lipid A biosynthesis in Iodidimonas nitroreducens

Class: Glycolipid biosynthesis. Proteins placed by automatic annotation (unreviewed entries).

Other members. Genes: acpP (JCM17846_05600, A0A5A7N419)
